Dimethylallyl diphosphate biosynthesis in Paenibacillus durus

Class: Isoprenoid biosynthesis. Proteins placed by automatic annotation (unreviewed entries).

Sub-pathway: dimethylallyl diphosphate from (2E)-4-hydroxy-3-methylbutenyl diphosphate
Step 1 of 1: 4-hydroxy-3-methylbut-2-enyl diphosphate reductase (EC 1.17.7.4). Genes: ispH (PDUR_09440, A0A089HP01)
  isopentenyl diphosphate + 2 oxidized [2Fe-2S]-[ferredoxin] + H2O = (2E)-4-hydroxy-3-methylbut-2-enyl diphosphate + 2 reduced [2Fe-2S]-[ferredoxin] + 2 H(+) [RHEA:24488]
  dimethylallyl diphosphate + 2 oxidized [2Fe-2S]-[ferredoxin] + H2O = (2E)-4-hydroxy-3-methylbut-2-enyl diphosphate + 2 reduced [2Fe-2S]-[ferredoxin] + 2 H(+) [RHEA:24825]
